# Nitrogen metabolism - Pseudomonas salmasensis
KEGG pathway psam00910
Organism: Pseudomonas salmasensis (Prokaryotes > Bacteria > other Gammaproteobacteria > Pseudomonas)
The steps and any description are KEGG's general ones. This genome's genes are matched to them by orthology.
Only part of this genome's gene assignments is listed here.
Class: Metabolism > Energy metabolism

Assimilatory nitrate reduction, nitrate => ammonia (module M00531, complete in this genome)
1. Nitrate <=> Nitrite. Nitrite + Acceptor + H2O <=> Nitrate + Reduced acceptor (R00798, EC 1.7.99.-). Catalysed by assimilatory nitrate reductase catalytic subunit: HU731_008130.
2. Nitrite => Ammonia. Ammonia + 3 NAD+ + 2 H2O <=> Nitrite + 3 NADH + 3 H+ (R00787, EC 1.7.1.4). Catalysed by nitrite reductase [NAD(P)H] small subunit: nirD (HU731_008125); nitrite reductase [NAD(P)H] large subunit: nirB (HU731_008120). Alternatively: Ammonia + 3 NADP+ + 2 H2O <=> Nitrite + 3 NADPH + 3 H+ (R00789, EC 1.7.1.4). Catalysed by nitrite reductase [NAD(P)H] small subunit: nirD; nitrite reductase [NAD(P)H] large subunit: nirB.

Further reactions
* Carbamoyl phosphate => Carbamate. ATP + Carbamate <=> ADP + Carbamoyl phosphate (R01395, EC 2.7.2.2). Catalysed by carbamate kinase: arcC (HU731_009555).
* Ammonia => L-Glutamine. ATP + L-Glutamate + Ammonia <=> ADP + Orthophosphate + L-Glutamine (R00253, EC 6.3.1.2). Catalysed by glutamine synthetase: HU731_000045, HU731_014595, HU731_014605, glnA (HU731_017795), HU731_023380, HU731_027330.
* L-Glutamate <=> Ammonia. L-Glutamate + NAD+ + H2O <=> 2-Oxoglutarate + Ammonia + NADH + H+ (R00243, EC 1.4.1.2). Catalysed by glutamate dehydrogenase: HU731_001015.
* L-Glutamate <=> Ammonia. L-Glutamate + NADP+ + H2O <=> 2-Oxoglutarate + Ammonia + NADPH + H+ (R00248, EC 1.4.1.13, 1.4.1.4). Catalysed by glutamate dehydrogenase (NADP+): gdhA (HU731_011705); glutamate synthase (NADPH) large chain: gltB (HU731_018125); glutamate synthase (NADPH) small chain: HU731_018130.
* L-Glutamine => L-Glutamate. 2 L-Glutamate + NADP+ <=> L-Glutamine + 2-Oxoglutarate + NADPH + H+ (R00114, EC 1.4.1.13). Catalysed by glutamate synthase (NADPH) large chain: gltB; glutamate synthase (NADPH) small chain: HU731_018130.
* CO2 => HCO3-. HCO3- + H+ <=> CO2 + H2O (R10092, EC 4.2.1.1). Catalysed by carbonic anhydrase: HU731_004525, HU731_016345, can (HU731_019460), HU731_023365.
* HCO3- + Cyanate => Carbamate. Cyanate + H+ + HCO3- <=> CO2 + Carbamate (R03546, EC 4.2.1.104). Catalysed by cyanate lyase: cynS (HU731_023360).
* 2-Nitropropane => Nitrite. Ethylnitronate + Oxygen + Reduced FMN <=> Acetaldehyde + Nitrite + FMN + H2O (R00025, EC 1.13.12.16). Catalysed by nitronate monooxygenase: HU731_002115, HU731_012895.
* Nitrile => Ammonia. Nitrile + 2 H2O <=> Carboxylate + Ammonia (R00540, EC 3.5.5.1). Catalysed by nitrilase: HU731_003225.

Other genes on the map
* HU731_008110: NarK/NasA family nitrate transporter [K02575]

Modules complete in this genome
* Assimilatory nitrate reduction, nitrate => ammonia (M00531)
